# mRNA surveillance pathway - Sulfodiicoccus acidiphilus
KEGG pathway sacd03015
Organism: Sulfodiicoccus acidiphilus (Prokaryotes > Archaea > Thermoproteota > Sulfodiicoccus)
The steps and any description are KEGG's general ones. This genome's genes are matched to them by orthology.
Class: Genetic Information Processing > Translation

Genes
HS1genome_1084: peptide chain release factor 1 [K03265]
HS1genome_2357: mRNA surveillance protein Pelota [K06965]
